Pathway: Pantothenate and CoA biosynthesis - Flavobacterium panici
KEGG pathway fpb00770
Organism: Flavobacterium panici (Prokaryotes > Bacteria > Bacteroidota > Flavobacterium)
Derived from the reference map by orthology, which does not show that the pathway is active here.
Class: Metabolism > Metabolism of cofactors and vitamins

[Pantothenate biosynthesis, valine/L-aspartate => pantothenate (module M00119, complete in this genome)]
(1) L-Valine <=> 3-Methyl-2-oxobutanoic acid. L-Valine + 2-Oxoglutarate <=> 3-Methyl-2-oxobutanoic acid + L-Glutamate (R01214, EC 2.6.1.42). Catalysed by branched-chain amino acid aminotransferase: NLJ00_23410, NLJ00_00755.
(2) 3-Methyl-2-oxobutanoic acid => 2-Dehydropantoate. 5,10-Methylenetetrahydrofolate + 3-Methyl-2-oxobutanoic acid + H2O <=> Tetrahydrofolate + 2-Dehydropantoate (R01226, EC 2.1.2.11). Catalysed by 3-methyl-2-oxobutanoate hydroxymethyltransferase: panB (NLJ00_23105).
(3) 2-Dehydropantoate <=> (R)-Pantoate. (R)-Pantoate + NADP+ <=> 2-Dehydropantoate + NADPH + H+ (R02472, EC 1.1.1.169). Catalysed by 2-dehydropantoate 2-reductase: NLJ00_21745.
(4) New starting compound: L-Aspartate => beta-Alanine. L-Aspartate <=> beta-Alanine + CO2 (R00489, EC 4.1.1.11). Catalysed by aspartate 1-decarboxylase: NLJ00_04535.
(5) (R)-Pantoate + beta-Alanine => Pantothenate. ATP + (R)-Pantoate + beta-Alanine <=> AMP + Diphosphate + Pantothenate (R02473, EC 6.3.2.1). Catalysed by pantoate--beta-alanine ligase: panC (NLJ00_04530).

[Coenzyme A biosynthesis, pantothenate => CoA (module M00120, complete in this genome)]
(1) Pantothenate => D-4'-Phosphopantothenate. ATP + Pantothenate <=> ADP + D-4'-Phosphopantothenate (R03018, EC 2.7.1.33). Catalysed by type III pantothenate kinase: NLJ00_07420.
(2) D-4'-Phosphopantothenate => (R)-4'-Phosphopantothenoyl-L-cysteine. CTP + D-4'-Phosphopantothenate + L-Cysteine <=> CMP + Diphosphate + (R)-4'-Phosphopantothenoyl-L-cysteine (R04231, EC 6.3.2.5). Catalysed by phosphopantothenoylcysteine decarboxylase / phosphopantothenate---cysteine ligase: coaBC (NLJ00_15605).
(3) (R)-4'-Phosphopantothenoyl-L-cysteine => Pantetheine 4'-phosphate. (R)-4'-Phosphopantothenoyl-L-cysteine <=> Pantetheine 4'-phosphate + CO2 (R03269, EC 4.1.1.36). Catalysed by phosphopantothenoylcysteine decarboxylase / phosphopantothenate---cysteine ligase: coaBC.
(4) Pantetheine 4'-phosphate <=> Dephospho-CoA. ATP + Pantetheine 4'-phosphate <=> Diphosphate + Dephospho-CoA (R03035, EC 2.7.7.3). Catalysed by pantetheine-phosphate adenylyltransferase: coaD (NLJ00_14005).
(5) Dephospho-CoA => CoA. ATP + Dephospho-CoA <=> ADP + CoA (R00130, EC 2.7.1.24). Catalysed by dephospho-CoA kinase: coaE (NLJ00_15630).

[Further reactions]
* 3-Aminopropanal => beta-Alanine. 3-Aminopropanal + NAD+ + H2O <=> beta-Alanine + NADH + H+ (R00904, EC 1.2.1.3). Catalysed by aldehyde dehydrogenase (NAD+): NLJ00_23115.
* Acyl-carrier protein => Pantetheine 4'-phosphate + Apo-[acyl-carrier protein]. Acyl-carrier protein + H2O <=> Pantetheine 4'-phosphate + Apo-[acyl-carrier protein] (R01623, EC 3.1.4.14). Catalysed by acyl carrier protein phosphodiesterase: NLJ00_21650.
* Pyruvate => (S)-2-Acetolactate. (S)-2-Acetolactate + CO2 <=> 2 Pyruvate (R00226, EC 2.2.1.6). Catalysed by acetolactate synthase I/II/III large subunit: ilvB (NLJ00_18390); acetolactate synthase I/III small subunit: ilvN (NLJ00_18395), ilvN (NLJ00_17190).
* (S)-2-Acetolactate => (R)-2,3-Dihydroxy-3-methylbutanoate. (R)-2,3-Dihydroxy-3-methylbutanoate + NADP+ <=> (S)-2-Acetolactate + NADPH + H+ (R04439, EC 1.1.1.86). Catalysed by ketol-acid reductoisomerase: ilvC (NLJ00_18400).
* (R)-2,3-Dihydroxy-3-methylbutanoate => 3-Methyl-2-oxobutanoic acid. (R)-2,3-Dihydroxy-3-methylbutanoate <=> 3-Methyl-2-oxobutanoic acid + H2O (R04441, EC 4.2.1.9). Catalysed by dihydroxy-acid dehydratase: ilvD (NLJ00_18385).
* Pantetheine => Pantetheine 4'-phosphate. ATP + Pantetheine <=> ADP + Pantetheine 4'-phosphate (R02971, EC 2.7.1.33). Catalysed by type III pantothenate kinase: NLJ00_07420.
* N-((R)-Pantothenoyl)-L-cysteine => (R)-4'-Phosphopantothenoyl-L-cysteine. ATP + N-((R)-Pantothenoyl)-L-cysteine <=> ADP + (R)-4'-Phosphopantothenoyl-L-cysteine (R04391, EC 2.7.1.33). Catalysed by type III pantothenate kinase: NLJ00_07420.

[Modules complete in this genome]
* Valine/isoleucine biosynthesis, pyruvate => valine / 2-oxobutanoate => isoleucine (M00019)
* Pantothenate biosynthesis, valine/L-aspartate => pantothenate (M00119)
* Coenzyme A biosynthesis, pantothenate => CoA (M00120)
